Organism: Cenchrus purpureus
Source: MapMan bin assignment (PLAZA 5.0)

Genes assigned to this bin (4):
GWHGAORA003121, GWHGAORA030803, GWHGAORA038066, GWHGAORA045557

MapMan bin: RNA processing > pre-mRNA splicing > U6-associated LSm accessory ribonucleoprotein complex > component LSm3
Identifier: 16.2.3.3
Parent bin: RNA processing > pre-mRNA splicing > U6-associated LSm accessory ribonucleoprotein complex
